Pathway: Valine, leucine and isoleucine degradation - Halorubrum ezzemoulense
KEGG pathway hezz00280
Organism: Halorubrum ezzemoulense (Prokaryotes > Archaea > Methanobacteriota > Halorubrum)
Genes are placed on KEGG's reference pathway by orthology. The organism may not use every step.
Class: Metabolism > Amino acid metabolism

Propanoyl-CoA metabolism, propanoyl-CoA => succinyl-CoA (module M00741, complete in this genome)
1. Propanoyl-CoA => (S)-Methylmalonyl-CoA. ATP + Propanoyl-CoA + HCO3- <=> ADP + Orthophosphate + (S)-Methylmalonyl-CoA (R01859, EC 6.4.1.3). Catalysed by acetyl-CoA/propionyl-CoA/long-chain acyl-CoA carboxylase, biotin carboxylase, biotin carboxyl carrier protein: EO776_14630; acetyl-CoA/propionyl-CoA carboxylase carboxyl transferase subunit: EO776_14645; acetyl-CoA/propionyl-CoA carboxylase, PccX subunit: EO776_14640.
2. (S)-Methylmalonyl-CoA <=> (R)-Methylmalonyl-CoA. (R)-Methylmalonyl-CoA <=> (S)-Methylmalonyl-CoA (R02765, EC 5.1.99.1). Catalysed by methylmalonyl-CoA/ethylmalonyl-CoA epimerase: mce (EO776_07345), EO776_16250.
3. (R)-Methylmalonyl-CoA <=> Succinyl-CoA (R00833, EC 5.4.99.2). Catalysed by methylmalonyl-CoA mutase, N-terminal domain: EO776_07355, EO776_05550; methylmalonyl-CoA mutase, C-terminal domain: EO776_03235.

Leucine degradation, leucine => acetoacetate + acetyl-CoA (module M00036, partly present)
1. L-Leucine <=> 4-Methyl-2-oxopentanoate. L-Leucine + 2-Oxoglutarate <=> 4-Methyl-2-oxopentanoate + L-Glutamate (R01090, EC 2.6.1.42). Catalysed by branched-chain amino acid aminotransferase: EO776_03660, EO776_01075.
2. 4-Methyl-2-oxopentanoate + Enzyme N6-(lipoyl)lysine => [Dihydrolipoyllysine-residue (2-methylpropanoyl)transferase] S-(3-methylbutanoyl)dihydrolipoyllysine. Reaction R07601 then R07602. No gene is listed for this step.
3. [Dihydrolipoyllysine-residue (2-methylpropanoyl)transferase] S-(3-methylbutanoyl)dihydrolipoyllysine => 3-Methylbutanoyl-CoA + Enzyme N6-(dihydrolipoyl)lysine. Reaction R04097. No gene is listed for this step.
4. Enzyme N6-(dihydrolipoyl)lysine => Enzyme N6-(lipoyl)lysine. Enzyme N6-(dihydrolipoyl)lysine + NAD+ <=> Enzyme N6-(lipoyl)lysine + NADH + H+ (R07618, EC 1.8.1.4). Catalysed by dihydrolipoyl dehydrogenase: lpdA (EO776_00700).
5. From the product of step 3: 3-Methylbutanoyl-CoA => 3-Methylcrotonyl-CoA. 3-Methylbutanoyl-CoA + FAD <=> 3-Methylcrotonyl-CoA + FADH2 (R04095, EC 1.3.8.7). Catalysed by acyl-CoA dehydrogenase: EO776_07490, EO776_08800.
6. 3-Methylcrotonyl-CoA => 3-Methylglutaconyl-CoA. Reaction R04138. No gene is listed for this step.
7. 3-Methylglutaconyl-CoA <=> (S)-3-Hydroxy-3-methylglutaryl-CoA. Reaction R02085. No gene is listed for this step.
8. (S)-3-Hydroxy-3-methylglutaryl-CoA => Acetoacetate. (S)-3-Hydroxy-3-methylglutaryl-CoA <=> Acetyl-CoA + Acetoacetate (R01360, EC 4.1.3.4). Catalysed by hydroxymethylglutaryl-CoA lyase: EO776_16375.

Further reactions
* (S)-2-Methylbutanoyl-CoA => 2-Methylbut-2-enoyl-CoA. (S)-2-Methylbutanoyl-CoA + Acceptor <=> 2-Methylbut-2-enoyl-CoA + Reduced acceptor (R03172, EC 1.3.8.7). Catalysed by acyl-CoA dehydrogenase: EO776_07490, EO776_08800.
* 2-Methylacetoacetyl-CoA => Propanoyl-CoA + Acetyl-CoA. Propanoyl-CoA + Acetyl-CoA <=> CoA + 2-Methylacetoacetyl-CoA (R00927, EC 2.3.1.16). Catalysed by acetyl-CoA acyltransferase: EO776_10985, EO776_16210.
* Acetyl-CoA <=> Acetoacetyl-CoA. 2 Acetyl-CoA <=> CoA + Acetoacetyl-CoA (R00238, EC 2.3.1.16, 2.3.1.9). Catalysed by acetyl-CoA C-acetyltransferase: EO776_07305, EO776_16200, EO776_04290; acetyl-CoA acyltransferase: EO776_10985, EO776_16210.
* Acetyl-CoA + Acetoacetyl-CoA => (S)-3-Hydroxy-3-methylglutaryl-CoA. (S)-3-Hydroxy-3-methylglutaryl-CoA + CoA <=> Acetyl-CoA + H2O + Acetoacetyl-CoA (R01978, EC 2.3.3.10). Catalysed by hydroxymethylglutaryl-CoA synthase: EO776_12885, EO776_16205.
* 2-Methylpropanoyl-CoA => 2-Methylprop-2-enoyl-CoA. 2-Methylpropanoyl-CoA + Acceptor <=> 2-Methylprop-2-enoyl-CoA + Reduced acceptor (R02661, EC 1.3.8.7). Catalysed by acyl-CoA dehydrogenase: EO776_07490, EO776_08800.
* (S)-Methylmalonate semialdehyde => Methylmalonate. (S)-Methylmalonate semialdehyde + NAD+ + H2O <=> Methylmalonate + NADH + H+ (R03869, EC 1.2.1.3). Catalysed by aldehyde dehydrogenase (NAD+): EO776_16160, EO776_16180, EO776_06065.
* L-Valine <=> 3-Methyl-2-oxobutanoic acid. L-Valine + 2-Oxoglutarate <=> 3-Methyl-2-oxobutanoic acid + L-Glutamate (R01214, EC 2.6.1.42). Catalysed by branched-chain amino acid aminotransferase: EO776_03660, EO776_01075.
* L-Isoleucine <=> (S)-3-Methyl-2-oxopentanoic acid. L-Isoleucine + 2-Oxoglutarate <=> (S)-3-Methyl-2-oxopentanoic acid + L-Glutamate (R02199, EC 2.6.1.42). Catalysed by branched-chain amino acid aminotransferase: EO776_03660, EO776_01075.

Modules complete in this genome
* Propanoyl-CoA metabolism, propanoyl-CoA => succinyl-CoA (M00741)
